UMP biosynthesis via salvage pathway in Balaenoptera acutorostrata

Class: Pyrimidine metabolism. Proteins placed by automatic annotation (unreviewed entries).

Sub-pathway: UMP from uridine
Step 1 of 1: uridine/cytidine kinase (EC 2.7.1.48). Genes: UCK1 (A0A384B4R5)
  uridine + ATP = UMP + ADP + H(+) [RHEA:16825]
  cytidine + ATP = CMP + ADP + H(+) [RHEA:24674]
Step 1 of 1: uridine/cytidine kinase (EC 2.7.1.48). Genes: UCK2 (A0A452C9S7)
  cytidine + ATP = CMP + ADP + H(+) [RHEA:24674]
  uridine + ATP = UMP + ADP + H(+) [RHEA:16825]

Sub-pathway: uracil from uridine (phosphorylase route)
Step 1 of 1: uridine phosphorylase (EC 2.4.2.3); pyrimidine-nucleoside phosphorylase (EC 2.4.2.2). Genes: UPP2 (A0A384A794)
  uridine + phosphate = alpha-D-ribose 1-phosphate + uracil [RHEA:24388]
Step 1 of 1: uridine phosphorylase (EC 2.4.2.3); pyrimidine-nucleoside phosphorylase (EC 2.4.2.2). Genes: UPP2 (A0A384A739)
  uridine + phosphate = alpha-D-ribose 1-phosphate + uracil [RHEA:24388]
  2'-deoxyuridine + phosphate = 2-deoxy-alpha-D-ribose 1-phosphate + uracil [RHEA:22824]
